Glycogen biosynthesis in Helopsaltes ochotensis

Class: Glycan biosynthesis. Proteins placed by automatic annotation (unreviewed entries).

Member: glycogen(starch) synthase (EC 2.4.1.11). Genes: Gys2 (LOCOCH_R09441, A0A7L1S6H4)
  [(1->4)-alpha-D-glucosyl](n) + UDP-alpha-D-glucose = [(1->4)-alpha-D-glucosyl](n+1) + UDP + H(+) [RHEA:18549]
Member: UTP--glucose-1-phosphate uridylyltransferase (EC 2.7.7.9). Genes: Ugp2 (LOCOCH_R10137, A0A7L1S527)
  alpha-D-glucose 1-phosphate + UTP + H(+) = UDP-alpha-D-glucose + diphosphate [RHEA:19889]
